One subsystem of AGORA2 Lachnospiraceae nov ERR1022431, a genome-scale metabolic model of Lachnospiraceae nov ERR1022431, version 2.01: 12 reactions and 8 genes.
Reactions are grouped by the subsystem they have in other AGORA2 strains.

1. L-aspartate oxidase, EC 1.4.3.16
   L-aspartate + Water + O2 -> Hydrogen peroxide + Ammonium + Oxaloacetate  (cytoplasm)
   Genes: ERR1022431.contigs.RAST.CDS.2171

2. L-aspartate oxidase, EC 1.4.3.16
   L-aspartate + Fumarate -> proton + Iminoaspartate + Succinate  (cytoplasm)

3. L-aspartate oxidase, EC 1.4.3.16
   L-aspartate + O2 -> Hydrogen peroxide + proton + Iminoaspartate  (cytoplasm)
   Genes: ERR1022431.contigs.RAST.CDS.2171

4. NAD Kinase, EC 2.7.1.23
   ATP + Nicotinamide adenine dinucleotide -> ADP + proton + Nicotinamide adenine dinucleotide phosphate  (cytoplasm)
   Genes: ERR1022431.contigs.RAST.CDS.3482

5. NAD kinase (dTTP), EC 2.7.1.23
   dTTP + Nicotinamide adenine dinucleotide -> dTDP + proton + Nicotinamide adenine dinucleotide phosphate  (cytoplasm)
   Genes: ERR1022431.contigs.RAST.CDS.3482

6. Purine-Nucleoside Phosphorylase, EC 2.4.2.-, 2.4.2.1
   hydrogenphosphate + N-Ribosylnicotinamide <-> proton + Nicotinamide + alpha-D-Ribose 1-phosphate  (cytoplasm)
   Genes: ERR1022431.contigs.RAST.CDS.1781 or ERR1022431.contigs.RAST.CDS.3185

7. nucleotide phosphatase, EC 2.4.2.1
   proton + Nicotinate + alpha-D-Ribose 1-phosphate <-> Nicotinate D-ribonucleoside + hydrogenphosphate  (cytoplasm)
   Genes: ERR1022431.contigs.RAST.CDS.1781

8. NAD synthase (nh3), EC 6.3.1.5, 6.3.5.1
   ATP + Deamino-NAD+ + Ammonium -> AMP + proton + Nicotinamide adenine dinucleotide + Diphosphate  (cytoplasm)
   Genes: ERR1022431.contigs.RAST.CDS.2810

9. NAD Synthase (Glutamine-Hydrolysing), EC 6.3.5.1
   ATP + Deamino-NAD+ + L-glutamine + Water -> AMP + L-glutamate + proton + Nicotinamide adenine dinucleotide + Diphosphate  (cytoplasm)
   Genes: ERR1022431.contigs.RAST.CDS.2810

10. NAPRTase, EC 2.4.2.11
   proton + Nicotinate + 5-Phospho-alpha-D-ribose 1-diphosphate -> Nicotinate D-ribonucleotide + Diphosphate  (cytoplasm)
   Genes: ERR1022431.contigs.RAST.CDS.2450

11. Nicotinate-Nucleotide Adenylyltransferase, EC 2.7.7.1, 2.7.7.18
   ATP + proton + Nicotinate D-ribonucleotide -> Deamino-NAD+ + Diphosphate  (cytoplasm)
   Genes: ERR1022431.contigs.RAST.CDS.3109

12. Nicotinate-nucleotide dimethylbenzimidazole phosphoribosyltransferase, EC 2.4.2.21
   5,6-Dimethylbenzimidazole + Nicotinate D-ribonucleotide -> N1-(5-Phospho-alpha-D-ribosyl)-5,6-dimethylbenzimidazole + proton + Nicotinate  (cytoplasm)
   Genes: ERR1022431.contigs.RAST.CDS.2350

Subsystem: NAD metabolism